Isoprenoid biosynthesis in Qingshengfaniella alkalisoli LN3S51

Genome GCF_007855645.1 (Alphaproteobacteria); 11 of 18 orthologous groups present.

- GlpA, Glycerol-3-phosphate dehydrogenase (COG0578; EC 1.1.5.3): FPZ52_RS08485 (WP_146365031.1, 540 aa), FPZ52_RS12465 (WP_146365932.1, 573 aa)
- GpsA, Glycerol-3-phosphate dehydrogenase (COG0240; EC 1.1.1.94): FPZ52_RS08455 (WP_146365025.1, 357 aa)
- Idi, Isopentenyldiphosphate isomerase (COG1443; EC 5.3.3.2): FPZ52_RS10810 (WP_146365433.1, 176 aa)
- LldD, Isopentenyl-diphosphate delta-isomerase (COG1304; EC 5.3.3.2): FPZ52_RS03660 (WP_146363809.1, 388 aa)
- Dxr, 1-deoxy-D-xylulose 5-phosphate reductoisomerase (COG0743; EC 1.1.1.267): FPZ52_RS06620 (WP_146364712.1, 386 aa)
- IspA, Geranylgeranyl pyrophosphate synthase (COG0142; EC 2.5.1.10): FPZ52_RS02420 (WP_146363353.1, 333 aa), FPZ52_RS10665 (WP_146365753.1, 267 aa)
- IspD, 2-C-methyl-D-erythritol 4-phosphate cytidylyltransferase (COG1211; EC 2.7.7.60): FPZ52_RS04960 (WP_146364269.1, 386 aa)
- IspE, 4-diphosphocytidyl-2-C-methyl-D-erythritol 2-phosphate synthase (COG1947; EC 2.7.1.148): FPZ52_RS02415 (WP_240804391.1, 292 aa)
- IspF, 2-C-methyl-D-erythritol 2,4-cyclodiphosphate synthase (COG0245; EC 4.6.1.12): FPZ52_RS04960 (WP_146364269.1, 386 aa)
- IspG, 4-hydroxy-3-methylbut-2-enyl diphosphate synthase IspG/GcpE (COG0821; EC 1.17.7.1;EC 1.17.7.3): FPZ52_RS03985 (WP_146363927.1, 377 aa)
- IspH, 4-Hydroxy-3-methylbut-2-enyl diphosphate reductase IspH (COG0761; EC 1.17.7.4): FPZ52_RS00070 (WP_146362561.1, 316 aa)
Not found in this genome: DAK1 (COG2376), GldA (COG0371), PksG (COG3425), HMG1 (COG1257), ERG12 (COG1577), ERG8 (COG3890), MVD1 (COG3407)
